A KEGG organism pathway
Organism: Cupriavidus basilensis (Prokaryotes > Bacteria > Betaproteobacteria > Cupriavidus)
Derived from the reference map by orthology, which does not show that the pathway is active here.

## Reaction sequence 1
1. Sulfate <=> Adenylyl sulfate. ATP + Sulfate <=> Diphosphate + Adenylyl sulfate (R00529, EC 2.7.7.4). Catalysed by sulfate adenylyltransferase subunit 1: RR42_m3311; sulfate adenylyltransferase subunit 2: RR42_m3312.
2. Adenylyl sulfate => 3'-Phosphoadenylyl sulfate. ATP + Adenylyl sulfate <=> ADP + 3'-Phosphoadenylyl sulfate (R00509, EC 2.7.1.25). Catalysed by adenylylsulfate kinase: RR42_s2668.
3. 3'-Phosphoadenylyl sulfate => Sulfite. Thioredoxin + 3'-Phosphoadenylyl sulfate <=> Thioredoxin disulfide + Sulfite + Adenosine 3',5'-bisphosphate (R02021, EC 1.8.4.8). Catalysed by phosphoadenosine phosphosulfate reductase: RR42_m3313.
4. Sulfite <=> Hydrogen sulfide. Hydrogen sulfide + 3 NADP+ + 3 H2O <=> Sulfite + 3 NADPH + 3 H+ (R00858, EC 1.8.1.2). Catalysed by sulfite reductase (NADPH) flavoprotein alpha-component: RR42_m1571, RR42_s3409; sulfite reductase (NADPH) hemoprotein beta-component: RR42_m3315, RR42_s2542.

## Reaction sequence 2
1. L-Serine => O-Acetyl-L-serine. L-Serine + Acetyl-CoA <=> O-Acetyl-L-serine + CoA (R00586, EC 2.3.1.30). Catalysed by serine O-acetyltransferase: RR42_m1306, RR42_s0574.
2. O-Acetyl-L-serine + Hydrogen sulfide => L-Cysteine. O-Acetyl-L-serine + Hydrogen sulfide <=> L-Cysteine + Acetate (R00897, EC 2.5.1.47). Catalysed by cysteine synthase: RR42_m2268, RR42_s0237.

## Reaction sequence 3 (genes listed for only part of it)
1. S,S-Dimethyl-beta-propiothetin => 3-(Methylthio)propanoate. Reaction R10333. No gene is listed for this step.
2. 3-(Methylthio)propanoate => 3-(Methylthio)propanoyl-CoA. ATP + 3-(Methylthio)propanoate + CoA <=> AMP + Diphosphate + 3-(Methylthio)propanoyl-CoA (R10820, EC 6.2.1.44). Catalysed by 3-(methylthio)propionyl---CoA ligase: RR42_m2249, RR42_m2287, RR42_m4027, RR42_s0937, RR42_s1483.
3. 3-(Methylthio)propanoyl-CoA => 3-(Methylthio)acryloyl-CoA. 3-(Methylthio)propanoyl-CoA + Acceptor <=> 3-(Methylthio)acryloyl-CoA + Reduced acceptor (R11130, EC 1.3.99.41). Catalysed by 3-(methylsulfanyl)propanoyl-CoA dehydrogenase: RR42_m0515, RR42_m0948.
4. 3-(Methylthio)acryloyl-CoA => Methanethiol + Acetaldehyde. 3-(Methylthio)acryloyl-CoA + 2 H2O <=> Acetaldehyde + Methanethiol + CoA + CO2 (R10936, EC 4.2.1.155). Catalysed by (methylthio)acryloyl-CoA hydratase: RR42_s1574.

## Further reactions
- Thiosulfate => Tetrathionate. 2 Thiosulfate + 2 Ferricytochrome c <=> Tetrathionate + 2 Ferrocytochrome c (R00029, EC 1.8.2.2). Catalysed by thiosulfate dehydrogenase: RR42_s3079.
- Thiosulfate => Sulfate. Thiosulfate + 5 H2O + 8 Ferricytochrome c <=> 2 Sulfate + 8 Ferrocytochrome c + 10 H+ (R10151). Catalysed by L-cysteine S-thiosulfotransferase: RR42_m3998; L-cysteine S-thiosulfotransferase: RR42_m3997; S-sulfosulfanyl-L-cysteine sulfohydrolase: RR42_m3995; sulfane dehydrogenase subunit SoxC: RR42_m4004, RR42_s2459; sulfur-oxidizing protein SoxY: RR42_m2321, RR42_m4001; sulfur-oxidizing protein SoxZ: RR42_m4000; S-disulfanyl-L-cysteine oxidoreductase SoxD: RR42_m4003, RR42_s2458.
- Hydrogen sulfide => Sulfur. Hydrogen sulfide + 2 Ferricytochrome c <=> Sulfur + 2 Ferrocytochrome c + 2 H+ (R09499, EC 1.8.2.3). Catalysed by sulfide dehydrogenase [flavocytochrome c] flavoprotein chain: RR42_m4006; cytochrome subunit of sulfide dehydrogenase: RR42_m4007.
- Sulfate <=> Adenylyl sulfate. ADP + Sulfate <=> Orthophosphate + Adenylyl sulfate (R00530, EC 2.7.7.5). Catalysed by sulfate adenylyltransferase (ADP) / ATP adenylyltransferase: RR42_s0419.
- Sulfite => Sulfate. Sulfite + H2O + 2 Ferricytochrome c <=> Sulfate + 2 Ferrocytochrome c + 2 H+ (R00528, EC 1.8.2.1). Catalysed by sulfite dehydrogenase (cytochrome) subunit A: RR42_s2724.
- O-Succinyl-L-homoserine + Hydrogen sulfide => Succinate + L-Homocysteine. O-Succinyl-L-homoserine + Hydrogen sulfide <=> L-Homocysteine + Succinate (R01288, EC 2.5.1.-). Catalysed by O-succinylhomoserine sulfhydrylase: RR42_m2907.
- Hydrogen sulfide => Polysulfide. n Hydrogen sulfide + n Quinone <=> Polysulfide + n Hydroquinone (R10152, EC 1.8.5.4). Catalysed by sulfide:quinone oxidoreductase: RR42_s3073.
- Thiosulfate => Sulfite. Thiosulfate + Cyanide ion <=> Sulfite + Thiocyanate (R01931, EC 2.8.1.1). Catalysed by thiosulfate/3-mercaptopyruvate sulfurtransferase: RR42_m3056, RR42_s3081.
- L-Homoserine => O-Succinyl-L-homoserine. Succinyl-CoA + L-Homoserine <=> CoA + O-Succinyl-L-homoserine (R01777, EC 2.3.1.46). Catalysed by homoserine O-acetyltransferase/O-succinyltransferase: RR42_m0233.
- Alkanesulfonate => Sulfite. Alkanesulfonate + Reduced FMN + Oxygen <=> Aldehyde + FMN + Sulfite + H2O (R07210, EC 1.14.14.5). Catalysed by FMN reductase: RR42_s1988; alkanesulfonate monooxygenase: RR42_m2487, RR42_s1223.
- Methanesulfonic acid => Sulfite. Methanesulfonic acid + Reduced FMN + Oxygen <=> FMN + Sulfite + H2O + Formaldehyde (R10206, EC 1.14.14.34, 1.14.14.5). Catalysed by FMN reductase: RR42_s1988; alkanesulfonate monooxygenase: RR42_m2487, RR42_s1223.

## Other genes on the map
- RR42_m2488: Sulfate and thiosulfate binding protein CysP [K23163]
- RR42_m2481: Sulfate transport system permease protein CysT [K02046]
- RR42_m2480: Sulfate transport system permease protein CysW [K02047]
- RR42_m2479: Sulfate and thiosulfate import ATP-binding protein CysA [K02045; EC 7.3.2.3]
- RR42_s2699: Taurine-binding periplasmic protein TauA [K15551]
- RR42_s2697: Taurine transport system permease protein TauC [K15552]
- RR42_s2698: Taurine transport ATP-binding protein TauB [K10831; EC 7.6.2.7]
- RR42_m2684: Hydroxymethylpyrimidine ABC transporter, substrate-binding component [K15553]
- RR42_m4063: ABC-type nitrate/sulfonate/bicarbonate transport systems, periplasmic components [K15553]
- RR42_s1224: ABC-type nitrate/sulfonate/bicarbonate transport systems, periplasmic components [K15553]
- RR42_s1637: ABC-type nitrate/sulfonate/bicarbonate transport systems, periplasmic components [K15553]
- RR42_s1829: ABC-type nitrate/sulfonate/bicarbonate transport systems, periplasmic components [K15553]
- RR42_s1830: ABC-type nitrate/sulfonate/bicarbonate transport systems, periplasmic components [K15553]
- RR42_s2456: Taurine-binding periplasmic protein TauA [K15553]
- RR42_s2460: Alkanesulfonates-binding protein [K15553]
- RR42_s2475: ABC-type nitrate/sulfonate/bicarbonate transport systems, periplasmic components [K15553]
- RR42_m2486: Alkanesulfonates transport system permease protein [K15554]
- RR42_m2682: Hydroxymethylpyrimidine ABC transporter, transmembrane component [K15554]
- RR42_m4061: Alkanesulfonates transport system permease protein [K15554]
- RR42_s1636: Alkanesulfonates transport system permease protein [K15554]
- RR42_s1832: Alkanesulfonates transport system permease protein [K15554]
- RR42_s2454: Taurine transport system permease protein TauC [K15554]
- RR42_s2461: Alkanesulfonates transport system permease protein [K15554]
- RR42_s2462: Alkanesulfonates transport system permease protein [K15554]
- RR42_m2485: Alkanesulfonates ABC transporter ATP-binding protein [K15555; EC 7.6.2.14]
- RR42_m2683: ABC-type nitrate/sulfonate/bicarbonate transport system, ATPase component [K15555; EC 7.6.2.14]
- RR42_m4062: ABC-type nitrate/sulfonate/bicarbonate transport system, ATPase component [K15555; EC 7.6.2.14]
- RR42_s1635: Alkanesulfonates ABC transporter ATP-binding protein [K15555; EC 7.6.2.14]
- RR42_s1831: ABC-type nitrate/sulfonate/bicarbonate transport system, ATPase component [K15555; EC 7.6.2.14]
- RR42_s2455: Taurine transport ATP-binding protein TauB [K15555; EC 7.6.2.14]
- RR42_s2463: Alkanesulfonates ABC transporter ATP-binding protein [K15555; EC 7.6.2.14]

Name of this pathway: Sulfur metabolism - Cupriavidus basilensis
KEGG pathway cbw00920
Class: Metabolism > Energy metabolism

Sulfur is an essential element for life and the metabolism of organic sulfur compounds plays an important role in the global sulfur cycle. Sulfur occurs in various oxidation states ranging from +6 in sulfate to -2 in sulfide (H2S). Sulfate reduction can occur in both an energy consuming assimilatory pathway and an energy producing dissimilatory pathway. The assimilatory pathway, which is found in a wide range of organisms, produces reduced sulfur compounds for the biosynthesis of S-containing amino acids and does not lead to direct excretion of sulfide. In the dissimilatory pathway, which is restricted to obligatory anaerobic bacterial and archaeal lineages, sulfate (or sulfur) is the terminal electron acceptor of the respiratory chain producing large quantities of inorganic sulfide. Both pathways start from the activation of sulfate by reaction with ATP to form adenylyl sulfate (APS). In the assimilatory pathway APS is converted to 3'-phosphoadenylyl sulfate (PAPS) and then reduced to sulfite, and sulfite is further reduced to sulfide by the assimilatory sulfite reductase. In the dissimilatory pathway APS is directly reduced to sulfite, and sulfite is further reduced to sulfide by the dissimilatory sulfite reductase. The capacity for oxidation of sulfur is quite widespread among bacteria and archaea, comprising phototrophs and chemolithoautotrophs. The SOX (sulfur-oxidation) system is a well-known sulfur oxidation pathway and is found in both photosynthetic and non-photosynthetic sulfur-oxidizing bacteria. Green sulfur bacteria and purple sulfur bacteria carry out anoxygenic photosynthesis with reduced sulfur compounds such as sulfide and elemental sulfur, as well as thiosulfate (in some species with the SOX system), as the electron donor for photoautotrophic growth. In some chemolithoautotrophic sulfur oxidizers (such as Thiobacillus denitrificans), it has been suggested that dissimilatory sulfur reduction enzymes operate in the reverse direction, forming a sulfur oxidation pathway from sulfite to APS and then to sulfate.

## Modules complete in this genome
- Cysteine biosynthesis, serine => cysteine (M00021)
- Assimilatory sulfate reduction, sulfate => H2S (M00176)
- Sulfur oxidation, SOX system, thiosulfate => sulfate (M00595)
- Sulfide oxidation, sulfide => sulfur (M00985)
